# Protein biosynthesis > ribosome biogenesis > small ribosomal subunit (SSU) > SSU processome > pre-40S ribosomal subunit nuclear assembly > UtpA module > assembly factor (UTP4/PCN)

Organism: Carica papaya
Source: MapMan bin assignment (PLAZA 5.0)

Genes assigned to this bin (1):
- Cpa.g.sc142.42

Identifier: 17.1.3.2.1.2.1
Parent bin: Protein biosynthesis > ribosome biogenesis > small ribosomal subunit (SSU) > SSU processome > pre-40S ribosomal subunit nuclear assembly > UtpA module
